Organism: Poseidonocella pacifica. Proteins placed by automatic annotation (unreviewed entries).

Member: enoyl-[acyl-carrier-protein] reductase (NADH) (EC 1.3.1.9). Genes: SAMN05421688_0076 (A0A1I0UZ08), SAMN05421688_0560 (A0A1I0VGG4), SAMN05421688_2817 (A0A1I0Y530)
  a 2,3-saturated acyl-[ACP] + NAD(+) = a (2E)-enoyl-[ACP] + NADH + H(+) [RHEA:10240]
Member: beta-ketoacyl-[acyl-carrier-protein] synthase III (EC 2.3.1.180). Genes: fabH (SAMN05421688_0743, A0A1I0VKU8)
  malonyl-[ACP] + acetyl-CoA + H(+) = 3-oxobutanoyl-[ACP] + CO2 + CoA [RHEA:12080]
Member: 3-hydroxyacyl-[acyl-carrier-protein] dehydratase (EC 4.2.1.59). Genes: SAMN05421688_2815 (A0A1I0Y4C0)
  a (3R)-hydroxyacyl-[ACP] = a (2E)-enoyl-[ACP] + H2O [RHEA:13097]
Member: 3-oxoacyl-[acyl-carrier-protein] reductase (EC 1.1.1.100). Genes: SAMN05421688_0704 (A0A1I0VKK2)
  a (3R)-hydroxyacyl-[ACP] + NADP(+) = a 3-oxoacyl-[ACP] + NADPH + H(+) [RHEA:17397]
Member: beta-ketoacyl-[acyl-carrier-protein] synthase I (EC 2.3.1.41); beta-ketoacyl-[acyl-carrier-protein] synthase II (EC 2.3.1.179). Genes: SAMN05421688_0707 (A0A1I0VJU4)
  a fatty acyl-[ACP] + malonyl-[ACP] + H(+) = a 3-oxoacyl-[ACP] + holo-[ACP] + CO2 [RHEA:22836]
  (9Z)-hexadecenoyl-[ACP] + malonyl-[ACP] + H(+) = 3-oxo-(11Z)-octadecenoyl-[ACP] + holo-[ACP] + CO2 [RHEA:55040]
Other members. Genes: SAMN05421688_0034 (A0A1I0UY28), SAMN05421688_0597 (A0A1I0VGZ1), acpP (SAMN05421688_0705, A0A1I0VJS6), SAMN05421688_2892 (A0A1I0YB62)

Pathway: fatty acid biosynthesis (lipid metabolism) in Poseidonocella pacifica.
